# Homologous recombination - Actinomyces oris
KEGG pathway aos03440
Organism: Actinomyces oris (Prokaryotes > Bacteria > Actinomycetota > Actinomyces)
Derived from the reference map by orthology, which does not show that the pathway is active here.
Class: Genetic Information Processing > Replication and repair

[Genes]
- AXE84_00720: single-stranded DNA-binding protein [K03111]
- AXE84_04880: single-stranded DNA-binding protein [K03111]
- AXE84_05005: DNA replication/repair protein RecF [K03629]
- AXE84_11960: DNA repair protein RecO [K03584]
- AXE84_04040: recombination protein RecR [K06187]
- AXE84_00370: DNA recombination/repair protein RecA [K03553]
- AXE84_10605: Holliday junction ATP-dependent DNA helicase RuvA [K03550]
- ruvB (AXE84_10610): ATP-dependent DNA helicase RuvB [K03551; EC 5.6.2.4]
- AXE84_10600: Holliday junction resolvase [K01159; EC 3.1.21.10]
- AXE84_00195: ATP-dependent DNA helicase RecG [K03655; EC 5.6.2.4]
- AXE84_04440: AAA family ATPase [K03655; EC 5.6.2.4]
- AXE84_09675: DNA polymerase III subunit alpha [K02337; EC 2.7.7.7]
- AXE84_05010: DNA polymerase III subunit beta [K02338; EC 2.7.7.7]
- AXE84_04045: hypothetical protein [K02343; EC 2.7.7.7]
- AXE84_12190: DNA polymerase III subunit delta [K02340; EC 2.7.7.7]
- AXE84_03585: DNA polymerase III subunit delta' [K02341; EC 2.7.7.7]
- AXE84_11830: DNA polymerase III subunit epsilon [K02342; EC 2.7.7.7]
- AXE84_01825: DNA polymerase III subunit epsilon [K02342; EC 2.7.7.7]
- AXE84_03315: DNA polymerase III subunit epsilon [K02342; EC 2.7.7.7]
- AXE84_10895: primosomal protein [K04066; EC 5.6.2.4]
